A KEGG organism pathway
Organism: Pseudomonas aeruginosa SCV20265 (Prokaryotes > Bacteria > other Gammaproteobacteria > Pseudomonas)
Derived from the reference map by orthology, which does not show that the pathway is active here.

Reaction sequence 1
(1) L-Tyrosine => (2S)-3-(4-Hydroxyphenyl)-2-isocyanopropanoate. L-Tyrosine + D-Ribulose 5-phosphate <=> (2S)-3-(4-Hydroxyphenyl)-2-isocyanopropanoate + Hydroxyacetone + Formaldehyde + Orthophosphate + H2O (R12150, EC 4.1.99.24). Catalysed by L-tyrosine isonitrile synthase: SCV20265_3072.
(2) (2S)-3-(4-Hydroxyphenyl)-2-isocyanopropanoate => (2E)-3-(4-Hydroxyphenyl)-2-isocyanoprop-2-enoate. (2S)-3-(4-Hydroxyphenyl)-2-isocyanopropanoate + 2-Oxoglutarate + Oxygen <=> (2E)-3-(4-Hydroxyphenyl)-2-isocyanoprop-2-enoate + Succinate + CO2 + H2O (R12081, EC 1.14.20.9). Catalysed by L-tyrosine isonitrile desaturase/decarboxylase: SCV20265_3071.
(3) (2E)-3-(4-Hydroxyphenyl)-2-isocyanoprop-2-enoate <=> Paerucumarin (R12884). Catalysed by paerucumarin biosynthesis protein PvcC: SCV20265_3070; paerucumarin biosynthesis protein PvcD: SCV20265_3069.

This pathway is Biosynthesis of various other secondary metabolites - Pseudomonas aeruginosa SCV20265.
KEGG pathway paes00997
Class: Metabolism > Biosynthesis of other secondary metabolites

Modules complete in this genome
- Paerucumarin biosynthesis, tyrosine => paerucumarin (M01068)
